A KEGG organism pathway
Organism: Candidatus Mycoplasma mahonii (Prokaryotes > Bacteria > Mycoplasmatota > Mycoplasma)
Projected from a reference pathway through KEGG orthologs, so not all of it need apply to this organism.
Only part of this genome's gene assignments is listed here.

Genes:
secA (O3I44_00260): preprotein translocase subunit SecA [K03070; EC 7.4.2.8]
secE (O3I44_01055): preprotein translocase subunit SecE [K03073]
secG (O3I44_00285): preprotein translocase subunit SecG [K03075]
secY (O3I44_02415): preprotein translocase subunit SecY [K03076]
ffh (O3I44_00860): signal recognition particle subunit SRP54 [K03106; EC 3.6.5.4]
ftsY (O3I44_00400): fused signal recognition particle receptor [K03110]
secDF (O3I44_01885): SecD/SecF fusion protein [K12257]

The pathway described above: Bacterial secretion system - Candidatus Mycoplasma mahonii
KEGG pathway mmah03070
Class: Environmental Information Processing > Membrane transport
